# Vibrio cholerae infection - Pseudoalteromonas tunicata
KEGG pathway ptu05110
Organism: Pseudoalteromonas tunicata (Prokaryotes > Bacteria > other Gammaproteobacteria > Pseudoalteromonas)
Projected from a reference pathway through KEGG orthologs, so not all of it need apply to this organism.
Class: Human Diseases > Infectious disease: bacterial

Cholera toxin (CTX) is one of the main virulence factors of Vibrio cholerae. Once secreted, CTX B-chain (CTXB) binds to ganglioside GM1 on the surface of the host's cells. After binding takes place, the entire CTX complex is carried from plasma membrane (PM) to endoplasmic reticulum (ER). In the ER, the A-chain (CTXA) is recognized by protein disulfide isomerase (PDI), unfolded, and delivered to the membrane where the membrane-associated ER-oxidase, Ero1, oxidizes PDI to release the CTXA into the protein-conducting channel, Sec61. CTXA is then retro-translocated to the cytosol and induces water and electrolyte secretion by increasing cAMP levels via adenylate cyclase (AC) to exert toxicity. Other than CTX, Vibrio cholerae generates several toxins that are perilous to eukaryotic cells. Zonula occludens toxin (ZOT) causes tight junction disruption through protein kinase C-dependent actin polymerization. RTX toxin (RtxA) causes actin depolymerization by covalently cross-linking actin monomers into dimers, trimers, and higher multimers. Vibrio cholerae cytolysin (VCC) is an important pore-forming toxin. The assembly of VCC anion channels in cells cause vacuolization and lysis.

## Genes
* PTUN_a1933: vibriolysin [K08604; EC 3.4.24.25]
* PTUN_b0532: hypothetical protein [K08604; EC 3.4.24.25]
* cpbD (PTUN_a3368): N-acetylglucosamine-binding protein A [K21712]
